Ubiquinone and other terpenoid-quinone biosynthesis in Barnesiella intestinihominis ERR1204051
Subsystem of AGORA2 Barnesiella intestinihominis ERR1204051, a genome-scale metabolic model of Barnesiella intestinihominis ERR1204051, version 2.01. It holds 19 reactions and 5 genes.

1. Chorismate pyruvate lyase, EC 4.1.3.40
   chorismate -> 4-hydroxybenzoate + Pyruvate  (cytosol)

2. Hydroxybenzoate octaprenyltransferase, EC 2.5.1.39
   4-hydroxybenzoate + all-trans-Octaprenyl diphosphate -> 3-Octaprenyl-4-hydroxybenzoate + Diphosphate  (cytosol)

3. Octaprenyl-hydroxybenzoate decarboxylase, EC 4.1.1.-
   3-Octaprenyl-4-hydroxybenzoate + proton -> 2-Octaprenylphenol + Carbon dioxide  (cytosol)

4. 2-Octaprenylphenol hydroxylase (anaerobic)
   2-Octaprenylphenol + 2 ATP + 3 Water + Nicotinamide adenine dinucleotide -> 2-Octaprenyl-6-hydroxyphenol + 2 ADP + 3 proton + Nicotinamide adenine dinucleotide - reduced + 2 hydrogenphosphate  (cytosol)

5. 2-octaprenyl-6-hydroxyphenol methylase, EC 2.1.1.222, 2.1.1.64
   2-Octaprenyl-6-hydroxyphenol + S-Adenosyl-L-methionine -> 2-Octaprenyl-6-methoxyphenol + S-Adenosyl-L-homocysteine + proton  (cytosol)

6. 2-octaprenyl-6-methoxyphenol hydroxylase (anaerobic), EC 1.14.13.-
   2-Octaprenyl-6-methoxyphenol + 2 ATP + 3 Water + Nicotinamide adenine dinucleotide -> 2-Octaprenyl-6-methoxy-1,4-benzoquinol + 2 ADP + 3 proton + Nicotinamide adenine dinucleotide - reduced + 2 hydrogenphosphate  (cytosol)

7. 2-Octaprenyl-6-methoxy-benzoquinol methylase, EC 2.1.1.201
   2-Octaprenyl-6-methoxy-1,4-benzoquinol + S-Adenosyl-L-methionine -> 2-Octaprenyl-3-methyl-6-methoxy- 1,4-benzoquinol + S-Adenosyl-L-homocysteine + proton  (cytosol)

8. 2-Octaprenyl-3-methyl-6-methoxy-1,4-benzoquinol hydroxylase (anaerobic), EC 1.14.13.-
   2-Octaprenyl-3-methyl-6-methoxy- 1,4-benzoquinol + 2 ATP + 3 Water + Nicotinamide adenine dinucleotide -> 2-Octaprenyl-3-methyl-5-hydroxy-6-methoxy-1,4-benzoquinol + 2 ADP + 3 proton + Nicotinamide adenine dinucleotide - reduced + 2 hydrogenphosphate  (cytosol)

9. 3-Dimethylubiquinonol 3-methyltransferase, EC 2.1.1.64
   2-Octaprenyl-3-methyl-5-hydroxy-6-methoxy-1,4-benzoquinol + S-Adenosyl-L-methionine -> S-Adenosyl-L-homocysteine + proton + Ubiquinol-8  (cytosol)

10. S-adenosylmethione:2-demthylmenaquinone methyltransferase (menaquinone 7), reversed, EC 2.1.1.163
   S-Adenosyl-L-homocysteine + proton + Menaquinone 7 -> 2-Demethylmenaquinone 7 + S-Adenosyl-L-methionine  (cytosol)

11. 1,4-dihydroxy-2-naphthoate polyprenyltransferase, EC 2.5.1.74
   2-Demethylmenaquinone 7 + Carbon dioxide + Nicotinamide adenine dinucleotide - reduced + Diphosphate -> 1,4-Dihydroxy-2-naphthoate + all-trans-Heptaprenyl diphosphate + Nicotinamide adenine dinucleotide  (cytosol)

12. 1,4-dihydroxy-2-naphthoate octaprenyltransferase, EC 2.5.1.74
   1,4-Dihydroxy-2-naphthoate + proton + all-trans-Octaprenyl diphosphate -> 2-Demethylmenaquinol 8 + Carbon dioxide + Diphosphate  (cytosol)

13. S-adenosylmethione:2-demthylmenaquinole methyltransferase (menaquinone 8), EC 2.1.1.163
   2-Demethylmenaquinol 8 + S-Adenosyl-L-methionine -> S-Adenosyl-L-homocysteine + proton + Menaquinol 8  (cytosol)

14. isochorismate synthase, EC 5.4.99.6
   chorismate <-> Isochorismate  (cytosol)
   Genes: ERR1204051.contigs.RAST.CDS.1762 or ERR1204051.contigs.RAST.CDS.1762

15. 2-succinyl-5-enolpyruvyl-6-hydroxy-3-cyclohexene-1-carboxylic-acid synthase, EC 2.2.1.9
   2-Oxoglutarate + proton + Isochorismate -> 2-Succinyl-5-enolpyruvyl-6-hydroxy-3-cyclohexene-1-carboxylate + Carbon dioxide  (cytosol)
   Genes: ERR1204051.contigs.RAST.CDS.1763

16. O-succinylbenzoate-CoA synthase, EC 4.2.1.-
   2-Succinyl-6-hydroxy-2,4-cyclohexadiene-1-carboxylate -> Water + o-Succinylbenzoate  (cytosol)
   Genes: ERR1204051.contigs.RAST.CDS.1765

17. o-succinylbenzoate-CoA ligase, EC 6.2.1.26
   ATP + Coenzyme A + o-Succinylbenzoate -> AMP + Diphosphate + O-Succinylbenzoyl-CoA  (cytosol)
   Genes: ERR1204051.contigs.RAST.CDS.1766

18. 1,4-dihydroxy-2-naphthoyl-CoA synthase
   proton + O-Succinylbenzoyl-CoA -> 1,4-Dihydroxy-2-naphthoyl-CoA + Water  (cytosol)
   Genes: ERR1204051.contigs.RAST.CDS.1764

19. naphthoate synthase, EC 4.1.3.36
   O-Succinylbenzoyl-CoA -> Coenzyme A + 1,4-Dihydroxy-2-naphthoate  (cytosol)
   Genes: ERR1204051.contigs.RAST.CDS.1764